A KEGG organism pathway
Organism: Octopus sinensis (East Asian common octopus) (Eukaryotes > Animals > other Protostomes > Mollusks)
The steps and any description are KEGG's general ones. This genome's genes are matched to them by orthology.

Reactions:
  1-(1-Alkenyl)-sn-glycero-3-phosphocholine => sn-Glycero-3-phosphocholine. 1-(1-Alkenyl)-sn-glycero-3-phosphocholine + H2O <=> Aldehyde + sn-Glycero-3-phosphocholine (R02745, EC 3.3.2.2). Catalysed by alkenylglycerophosphocholine hydrolase: 115225295.
  sn-Glycero-3-phosphoethanolamine => 1-(1-Alkenyl)-sn-glycero-3-phosphoethanolamine. 1-(1-Alkenyl)-sn-glycero-3-phosphoethanolamine + H2O <=> Aldehyde + sn-Glycero-3-phosphoethanolamine (R03415, EC 3.3.2.2). Catalysed by alkenylglycerophosphocholine hydrolase: 115225295.
  O-1-Alk-1-enyl-2-acyl-sn-glycero-3-phosphoethanolamine => 1-(1-Alkenyl)-sn-glycero-3-phosphoethanolamine. O-1-Alk-1-enyl-2-acyl-sn-glycero-3-phosphoethanolamine + H2O <=> 1-(1-Alkenyl)-sn-glycero-3-phosphoethanolamine + Carboxylate (R07379, EC 3.1.1.4). Catalysed by secretory phospholipase A2: 115220628, 115231037, 115232337, 115232636, 118762307; cytosolic phospholipase A2: 115209667; calcium-independent phospholipase A2: 115215664.
  1-(1-Alkenyl)-sn-glycero-3-phosphoethanolamine => 1-(1-Alkenyl)-sn-glycero-3-phosphate. 1-(1-Alkenyl)-sn-glycero-3-phosphoethanolamine + H2O <=> 1-(1-Alkenyl)-sn-glycero-3-phosphate + Ethanolamine (R07388, EC 3.1.4.39). Catalysed by lysophospholipase D: 115212822.
  O-1-Alk-1-enyl-2-acyl-sn-glycero-3-phosphoethanolamine <=> 1-Alkenyl-2-acylglycerol. O-1-Alk-1-enyl-2-acyl-sn-glycero-3-phosphoethanolamine + CMP <=> 1-Alkenyl-2-acylglycerol + CDP-ethanolamine (R07384, EC 2.7.8.1). Catalysed by ethanolaminephosphotransferase: 115216363; choline/ethanolamine phosphotransferase: 115211826.
  O-1-Alk-1-enyl-2-acyl-sn-glycero-3-phosphoethanolamine => 2-Acyl-1-(1-alkenyl)-sn-glycero-3-phosphate. O-1-Alk-1-enyl-2-acyl-sn-glycero-3-phosphoethanolamine + H2O <=> 2-Acyl-1-(1-alkenyl)-sn-glycero-3-phosphate + Ethanolamine (R07385, EC 3.1.4.4). Catalysed by phospholipase D1/2: 115222875; phospholipase D3/4: 115217137, 115217370.
  1-Alkyl-2-acetyl-sn-glycerol => 2-Acetyl-1-alkyl-sn-glycero-3-phosphocholine. CDP-choline + 1-Alkyl-2-acetyl-sn-glycerol <=> CMP + 2-Acetyl-1-alkyl-sn-glycero-3-phosphocholine (R04321, EC 2.7.8.2). Catalysed by choline/ethanolamine phosphotransferase: 115211826.
  2-Acetyl-1-alkyl-sn-glycero-3-phosphocholine => 1-Organyl-2-lyso-sn-glycero-3-phosphocholine. 2-Acetyl-1-alkyl-sn-glycero-3-phosphocholine + H2O <=> 1-Organyl-2-lyso-sn-glycero-3-phosphocholine + Acetate (R04452, EC 3.1.1.47). Catalysed by platelet-activating factor acetylhydrolase: 115210501; platelet-activating factor acetylhydrolase IB subunit alpha: 115224314, 118761298; platelet-activating factor acetylhydrolase IB subunit beta/gamma: 115221590.
  1-Organyl-2-lyso-sn-glycero-3-phosphocholine => 2-Acetyl-1-alkyl-sn-glycero-3-phosphocholine. Acetyl-CoA + 1-Organyl-2-lyso-sn-glycero-3-phosphocholine <=> CoA + 2-Acetyl-1-alkyl-sn-glycero-3-phosphocholine (R03437, EC 2.3.1.67). Catalysed by lysophosphatidylcholine acyltransferase / lyso-PAF acetyltransferase: 115209705.
  1-Organyl-2-lyso-sn-glycero-3-phosphocholine => 1-Radyl-2-acyl-sn-glycero-3-phosphocholine. Acyl-CoA + 1-Organyl-2-lyso-sn-glycero-3-phosphocholine <=> CoA + 1-Radyl-2-acyl-sn-glycero-3-phosphocholine (R03438, EC 2.3.1.23). Catalysed by lysophosphatidylcholine acyltransferase / lyso-PAF acetyltransferase: 115209705.
  1-Radyl-2-acyl-sn-glycero-3-phosphocholine => 1-Organyl-2-lyso-sn-glycero-3-phosphocholine. 1-Radyl-2-acyl-sn-glycero-3-phosphocholine + H2O <=> 1-Organyl-2-lyso-sn-glycero-3-phosphocholine + Carboxylate (R07387, EC 3.1.1.4). Catalysed by secretory phospholipase A2: 115220628, 115231037, 115232337, 115232636, 118762307; cytosolic phospholipase A2: 115209667; calcium-independent phospholipase A2: 115215664.
  2-Acyl-1-alkyl-sn-glycero-3-phosphate => 1-Alkyl-2-acylglycerol. 2-Acyl-1-alkyl-sn-glycero-3-phosphate + H2O <=> 1-Alkyl-2-acylglycerol + Orthophosphate (R04162, EC 3.1.3.4). Catalysed by phospholipid phosphatase: 115218348, 115230129, 118766314.
  1-Alkyl-2-acylglycerol => 1-Alkyl-2-acylglycerophosphoethanolamine. CDP-ethanolamine + 1-Alkyl-2-acylglycerol <=> CMP + 1-Alkyl-2-acylglycerophosphoethanolamine (R06364, EC 2.7.8.1). Catalysed by ethanolaminephosphotransferase: 115216363; choline/ethanolamine phosphotransferase: 115211826.
  1-Alkyl-2-acylglycerophosphoethanolamine => O-1-Alk-1-enyl-2-acyl-sn-glycero-3-phosphoethanolamine. 1-Alkyl-2-acylglycerophosphoethanolamine + 2 Ferrocytochrome b5 + Oxygen + 2 H+ <=> O-1-Alk-1-enyl-2-acyl-sn-glycero-3-phosphoethanolamine + 2 Ferricytochrome b5 + 2 H2O (R04571, EC 1.14.19.77). Catalysed by plasmanylethanolamine desaturase: 115226040.
  1-Alkyl-2-acylglycerol => 1-Radyl-2-acyl-sn-glycero-3-phosphocholine. 1-Alkyl-2-acylglycerol + CDP-choline <=> 1-Radyl-2-acyl-sn-glycero-3-phosphocholine + CMP (R07389, EC 2.7.8.2). Catalysed by choline/ethanolamine phosphotransferase: 115211826.
  Galactosyl-1-alkyl-2-acylglycerol => Seminolipid. 3'-Phosphoadenylyl sulfate + Galactosyl-1-alkyl-2-acylglycerol <=> Adenosine 3',5'-bisphosphate + Seminolipid (R10805, EC 2.8.2.11). Catalysed by galactosylceramide sulfotransferase: 115214223, 115221218, 115221219, 115221623.
  Acylglycerone phosphate => O-Alkylglycerone phosphate. Acylglycerone phosphate + Long-chain alcohol <=> O-Alkylglycerone phosphate + Long-chain acid anion (R04311, EC 2.5.1.26). Catalysed by alkyldihydroxyacetonephosphate synthase: 115220994.

The pathway described above: Ether lipid metabolism - Octopus sinensis (East Asian common octopus)
KEGG pathway osn00565
Class: Metabolism > Lipid metabolism
